One subsystem of AGORA2 Peptoniphilus grossensis 35 6 1, a genome-scale metabolic model of Peptoniphilus grossensis 35 6 1, version 2.01: 5 reactions and 5 genes.
Reactions are grouped by the subsystem they have in other AGORA2 strains.

1. glutamate racemase, EC 5.1.1.3
   D-Glutamate <-> L-glutamate  (cytoplasm)
   Genes: BIV18_RS03990

2. Glutamine Synthetase, EC 6.3.1.2
   ATP + L-glutamate + Ammonium -> ADP + L-glutamine + proton + hydrogenphosphate  (cytoplasm)
   Genes: BIV18_RS04650

3. glutaminase, EC 1.4.1.13, 1.4.7.1, 3.5.1.2, 3.5.1.38, 4.3.3.6, 6.3.4.2, 6.3.5.2, 6.3.5.4, 6.3.5.5
   L-glutamine + Water -> L-glutamate + Ammonium  (cytoplasm)
   Genes: BIV18_RS05645

4. glutamate dehydrogenase (NAD), EC 1.4.1.4
   L-glutamate + Water + Nicotinamide adenine dinucleotide -> 2-Oxoglutarate + proton + Nicotinamide adenine dinucleotide - reduced + Ammonium  (cytoplasm)
   Genes: BIV18_RS03705

5. L-Glutamate:NADP+ oxidoreductase (transaminating), EC 1.4.1.13
   2 L-glutamate + Nicotinamide adenine dinucleotide phosphate <-> 2-Oxoglutarate + L-glutamine + proton + Nicotinamide adenine dinucleotide phosphate - reduced  (cytoplasm)
   Genes: unknown gene and BIV18_RS04555

Genes: BIV18_RS04650, BIV18_RS03705, BIV18_RS05645, BIV18_RS04555, BIV18_RS03990

Subsystem: Glutamate metabolism